Organism: Toxocara canis. Proteins placed by automatic annotation (unreviewed entries).

Member: ribonucleoside-diphosphate reductase (EC 1.17.4.1). Genes: rnr-1 (Tcan_07870, A0A0B2W078), A0A183TWU6
  a 2'-deoxyribonucleoside 5'-diphosphate + [thioredoxin]-disulfide + H2O = a ribonucleoside 5'-diphosphate + [thioredoxin]-dithiol [RHEA:23252]

Pathway: DNA replication (genetic information processing) in Toxocara canis.
